# OSTN
Organism: Homo sapiens
Modification: phosphorylation
Evidence: text mining, prediction, high-throughput screens or automatic expansion of pathway diagrams; not curated as such by hand; the effect may be indirect
Protein name: Osteocrin

Proteins and sites reported downstream:
- ARHGEF2: Ser886 [REACH; PMID 33740666]